A KEGG organism pathway
Organism: Streptomyces rectiverticillatus (Prokaryotes > Bacteria > Actinomycetota > Streptomyces)
Projected from a reference pathway through KEGG orthologs, so not all of it need apply to this organism.

[Genes]
* FGW37_11310: single-stranded DNA-binding protein [K03111]
* FGW37_16730: single-stranded DNA-binding protein [K03111]
* recF (FGW37_16575): DNA replication/repair protein RecF [K03629]
* recO (FGW37_10530): DNA repair protein RecO [K03584]
* recR (FGW37_17750): recombination protein RecR [K06187]
* recA (FGW37_24250): recombinase RecA [K03553]
* polA (FGW37_08305): DNA polymerase I [K02335; EC 2.7.7.7]
* ruvA (FGW37_06100): Holliday junction branch migration protein RuvA [K03550]
* ruvB (FGW37_06095): Holliday junction branch migration DNA helicase RuvB [K03551; EC 5.6.2.4]
* ruvC (FGW37_06105): crossover junction endodeoxyribonuclease RuvC [K01159; EC 3.1.21.10]
* recG (FGW37_23545): ATP-dependent DNA helicase RecG [K03655; EC 5.6.2.4]
* FGW37_11515: ATP-dependent RecD-like DNA helicase [K03581; EC 3.1.11.5]
* dnaE (FGW37_08630): DNA polymerase III subunit alpha [K02337; EC 2.7.7.7]
* FGW37_16585: DNA polymerase III subunit beta [K02338; EC 2.7.7.7]
* FGW37_17740: DNA polymerase III subunit gamma and tau [K02343; EC 2.7.7.7]
* holA (FGW37_10765): DNA polymerase III subunit delta [K02340; EC 2.7.7.7]
* FGW37_18050: DNA polymerase III subunit delta' [K02341; EC 2.7.7.7]
* FGW37_06185: 3'-5' exonuclease [K02342; EC 2.7.7.7]
* FGW37_07745: DEDDh family exonuclease [K02342; EC 2.7.7.7]
* FGW37_25590: 3'-5' exonuclease [K02342; EC 2.7.7.7]
* FGW37_05875: primosomal protein N' [K04066; EC 5.6.2.4]

This pathway is Homologous recombination - Streptomyces rectiverticillatus.
KEGG pathway srk03440
Class: Genetic Information Processing > Replication and repair
